Nucleotide Salvage Pathway in Pseudomonas sabulinigri JCM 14963
Subsystem of EMBL GEMs Pseudomonas sabulinigri JCM 14963, a genome-scale metabolic model of Pseudomonas sabulinigri JCM 14963. It holds 87 reactions and 66 genes.
The model file names no subsystems; reactions are grouped by the subsystem or pathway that their identifiers have in BiGG, VMH, KEGG or MetaCyc, so a group may be only a fragment of its pathway.

- AMP + ATP ⇌ 2 ADP in the cytosol. Adenylate kinase (EC 2.7.4.3), encoded by WP_092288018.1.
- ATP → CAMP + Diphosphate in the cytosol. Adenylate cyclase (EC 4.6.1.1), encoded by WP_092282949.1 or WP_092286411.1.
- CAMP + H2O → AMP + H+ in the cytosol. 3',5'-cyclic-nucleotide phosphodiesterase (EC 3.1.4.53), encoded by WP_092285339.1 or WP_092285751.1.
- AMP + H2O → Adenine + Alpha-D-Ribose 5-phosphate in the cytosol. AMP nucleosidase (EC 3.2.2.4), encoded by WP_092286143.1.
- Adenine + 5-Phospho-alpha-D-ribose 1-diphosphate → AMP + Diphosphate in the cytosol. Adenine phosphoribosyltransferase (EC 2.4.2.8), encoded by WP_092283041.1.
- 2 ATP + H+ → P1,P4-Bis(5'-adenosyl) tetraphosphate + Diphosphate in the cytosol. Ap4A synthetase (EC 2.7.7), no gene assigned.
- P1,P4-Bis(5'-adenosyl) tetraphosphate + H2O → 2 ADP + 2 H+ in the cytosol. Ap4A hydrolase (EC 3.6.1.41), encoded by WP_092286100.1.
- ATP + H+ + H2O → ITP + Ammonium in the cytosol. ATP amine hydrolysis (spontaneous) (EC 3.5.4.18), spontaneous (no gene).
- H2O + ITP → H+ + IDP + Phosphate in the cytosol. Nucleoside-triphosphatase (ITP) (EC 3.6.1.5), encoded by WP_092285307.1.
- H2O + ITP → H+ + IMP + Diphosphate in the cytosol. Nucleoside triphosphate pyrophosphorylase (itp) (EC 3.6.1.8), encoded by WP_092287338.1.
- H2O + IMP → Inosine + Phosphate in the cytosol. 5'-nucleotidase (IMP) (EC 3.1.3.5), encoded by WP_092284918.1.
- ATP + Inosine → ADP + H+ + IMP in the cytosol. Insosine kinase (EC 2.7.1.73), no gene assigned.
- Cytosine + H+ + H2O → Ammonium + Uracil in the cytosol. Cytosine deaminase (EC 3.5.4.1), encoded by WP_092286990.1 or WP_092287581.1 or WP_092287904.1.
- Deoxyuridine + Phosphate ⇌ 2-Deoxy-D-ribose 1-phosphate + Uracil in the cytosol. Deoxyuridine phosphorylase (EC 2.4.2.4), no gene assigned.
- Deoxyinosine + Phosphate ⇌ 2-Deoxy-D-ribose 1-phosphate + Hypoxanthine in the cytosol. Purine-nucleoside phosphorylase (Deoxyinosine) (EC 2.4.2.4), no gene assigned.
- H2O + Hypoxanthine + NAD+ → H+ + NADH + Xanthine in the cytosol. Hypoxanthine dehydrogenase (EC 1.17.1.4), encoded by WP_092286133.1 or WP_092286611.1 or WP_092288441.1 or (WP_092286763.1 and WP_092286765.1).
- H2O + NAD+ + Xanthine → H+ + NADH + Urate in the cytosol. Xanthine dehydrogenase (EC 1.17.1.4), encoded by WP_092286133.1 or WP_092286611.1 or WP_092288441.1 or (WP_092286763.1 and WP_092286765.1).
- 5-Phospho-alpha-D-ribose 1-diphosphate + Xanthine → Diphosphate + Xanthosine 5'-phosphate in the cytosol. Xanthine phosphoribosyltransferase (EC 2.4.2.8), no gene assigned.
- H2O + Xanthosine 5'-phosphate → Phosphate + Xanthosine in the cytosol. 5'-nucleotidase (XMP) (EC 3.1.3.5), encoded by WP_092283701.1 or WP_092284918.1.
- Hypoxanthine + 5-Phospho-alpha-D-ribose 1-diphosphate → IMP + Diphosphate in the cytosol. Hypoxanthine phosphoribosyltransferase (Hypoxanthine) (EC 2.4.2.8), encoded by WP_092287803.1.
- H+ + NADH + O2 + Uracil → NAD+ + Ureidoacrylate peracid in the cytosol. Pyrimidine oxygenase, encoded by WP_092283797.1 and WP_092283805.1.
- H2O + Ureidoacrylate peracid → Carbamate + H+ + Peroxyaminoacrylate in the cytosol. Peroxyureidoacrylate hydrolase (EC 3.5.1.110), encoded by WP_092283799.1.
- Carbamate + 2 H+ → CO2 + Ammonium in the cytosol. Carbamate deaminase (EC 4.2.1.104), spontaneous (no gene).
- NADH + Peroxyaminoacrylate → 3-Aminoacrylate + H2O + NAD+ in the cytosol. Peroxyaminoacrylate reductase, encoded by WP_092283801.1.
- 3-Aminoacrylate + H+ + H2O → Malonate semialdehyde + Ammonium in the cytosol. 3-aminoacrylate hydrolase (EC 3.5.1.-), encoded by WP_092288345.1.
- 5-Phospho-alpha-D-ribose 1-diphosphate + Uracil → Diphosphate + UMP in the cytosol. Uracil phosphoribosyltransferase (EC 2.4.2.9), encoded by WP_092287352.1 or WP_092287802.1.
- H2O + UMP → Phosphate + Uridine in the cytosol. 5'-nucleotidase (UMP) (EC 3.1.3.5), encoded by WP_092283701.1 or WP_092284918.1 or WP_092286437.1.
- GTP + Uridine → GDP + H+ + UMP in the cytosol. Uridine kinase (GTP:Uridine) (EC 2.7.1.48), no gene assigned.
- ATP + UMP ⇌ ADP + UDP in the cytosol. UMP kinase (EC 2.7.4.4), encoded by WP_092282978.1 or WP_092288040.1.
- ATP + CMP ⇌ ADP + CDP in the cytosol. Cytidylate kinase (CMP) (EC 2.7.4.25), encoded by WP_092282978.1.
- ATP + CDP ⇌ ADP + CTP in the cytosol. Nucleoside-diphosphate kinase (ATP:CDP) (EC 2.7.4.6), encoded by WP_092285633.1.
- CTP + H2O → CDP + H+ + Phosphate in the cytosol. Nucleoside-triphosphatase (CTP) (EC 3.6.1.5), encoded by WP_092285307.1.
- CDP + Reduced thioredoxin → DCDP + H2O + Oxidized thioredoxin in the cytosol. Ribonucleoside-diphosphate reductase (CDP) (EC 1.17.4.1), encoded by WP_092284388.1 or WP_092286297.1 or WP_092288027.1 or (WP_092283105.1 and WP_092283106.1).
- ATP + DCMP ⇌ ADP + DCDP in the cytosol. Cytidylate kinase (dCMP) (EC 2.7.4.25), encoded by WP_092282978.1.
- ATP + DCDP ⇌ ADP + DCTP in the cytosol. Nucleoside-diphosphate kinase (ATP:dCDP) (EC 2.7.4.6), encoded by WP_092285633.1.
- DCTP + H+ + H2O → DUTP + Ammonium in the cytosol. DCTP deaminase (EC 3.5.4.13), encoded by WP_092283059.1.
- DUTP + H2O → DUMP + H+ + Diphosphate in the cytosol. DUTP diphosphatase (EC 3.6.1.23), encoded by WP_092287240.1.
- DUMP + H2O → Deoxyuridine + Phosphate in the cytosol. 5'-nucleotidase (dUMP) (EC 3.1.3.89), encoded by WP_092283701.1 or WP_092286437.1.
- ATP + Deoxyuridine → ADP + DUMP + H+ in the cytosol. Deoxyuridine kinase (ATP:Deoxyuridine) (EC 2.7.1.21), no gene assigned.
- DUMP + 5,10-Methylenetetrahydrofolate → 7,8-Dihydrofolate + DTMP in the cytosol. Thymidylate synthase (EC 2.1.1.45), encoded by WP_092285844.1 or WP_092287601.1.
- ATP + DTMP ⇌ ADP + DTDP in the cytosol. DTMP kinase (EC 2.7.4.9), encoded by WP_092284408.1.
- ATP + DTDP ⇌ ADP + DTTP in the cytosol. Nucleoside-diphosphate kinase (ATP:dTDP) (EC 2.7.4.6), encoded by WP_092285633.1.
- DTTP + H2O → DTMP + H+ + Diphosphate in the cytosol. Nucleoside triphosphate pyrophosphorylase (dttp) (EC 3.6.1.19), encoded by WP_092288543.1.
- DTMP + H2O → Phosphate + Thymidine in the cytosol. 5'-nucleotidase (dTMP) (EC 3.1.3.89), encoded by WP_092283701.1 or WP_092284918.1 or WP_092286437.1.
- ATP + Thymidine → ADP + DTMP + H+ in the cytosol. Thymidine kinase (ATP:thymidine) (EC 2.7.1.21), no gene assigned.
- ATP + DUDP ⇌ ADP + DUTP in the cytosol. Nucleoside-diphosphate kinase (ATP:dUDP) (EC 2.7.4.6), encoded by WP_092285633.1.
- DCTP + H2O → DCMP + H+ + Diphosphate in the cytosol. Nucleoside triphosphate pyrophosphorylase (dctp) (EC 3.6.1.65), encoded by WP_092285483.1 or WP_092288543.1.
- DCMP + H2O → Deoxycytidine + Phosphate in the cytosol. 5'-nucleotidase (dCMP) (EC 3.1.3.89), encoded by WP_092283701.1 or WP_092284918.1.
- CTP + H2O → CMP + H+ + Diphosphate in the cytosol. Nucleoside triphosphate pyrophosphorylase (ctp) (EC 3.6.1.8), encoded by WP_092285483.1 or WP_092288543.1.
- 2 GTP → 2 Diphosphate + Cyclic diguanosine monophosphate in the cytosol. Diguanylate cyclase, encoded by WP_092283545.1 or WP_092283964.1 or WP_092284046.1 or WP_092284569.1 or WP_092284674.1 or WP_092284906.1 or WP_092285139.1 or WP_092285433.1 or WP_092285530.1 or WP_092285922.1 or WP_092285961.1 or WP_092285965.1 or WP_092285997.1 or WP_092286127.1 or WP_092286289.1.
- GTP + H+ + H2O → Ammonium + XTP in the cytosol. GTP amine hydrolysis (spontaneous), spontaneous (no gene).
- H2O + XTP → H+ + Diphosphate + Xanthosine 5'-phosphate in the cytosol. Nucleoside triphosphate pyrophosphorylase (xtp) (EC 3.6.1.66), encoded by WP_092287338.1.
- GTP → 3',5'-Cyclic GMP + Diphosphate in the cytosol. Guanylate cyclase (EC 4.6.1.2), encoded by WP_092282949.1.
- 3',5'-Cyclic GMP + H2O → GMP + H+ in the cytosol. 3',5'-cyclic-nucleotide phosphodiesterase (EC 3.1.4.35), encoded by WP_092285339.1.
- ATP + GMP ⇌ ADP + GDP in the cytosol. Guanylate kinase (GMP:ATP) (EC 2.7.4.8), encoded by WP_092287186.1.
- GMP + H2O → Guanosine + Phosphate in the cytosol. 5'-nucleotidase (GMP) (EC 3.1.3.5), encoded by WP_092283701.1 or WP_092284918.1.
- ATP + Guanosine → ADP + GMP + H+ in the cytosol. Guanosine kinase (EC 2.7.1.73), no gene assigned.
- Guanine + H+ + H2O → Ammonium + Xanthine in the cytosol. Guanine deaminase (EC 3.5.4.3), encoded by WP_092286755.1 or WP_092286815.1.
- Guanine + 5-Phospho-alpha-D-ribose 1-diphosphate → GMP + Diphosphate in the cytosol. Guanine phosphoribosyltransferase (EC 2.4.2.8), encoded by WP_092287803.1.
- H2O + 5-Phosphoguanylyl(3->5)guanosine → 2 GMP + H+ in the cytosol. Linear diguanylate phosphodiesterase, no gene assigned.
- ATP + GDP ⇌ ADP + GTP in the cytosol. Nucleoside-diphosphate kinase (ATP:GDP) (EC 2.7.4.6), encoded by WP_092285633.1.
- ATP + UDP ⇌ ADP + UTP in the cytosol. Nucleoside-diphosphate kinase (ATP:UDP) (EC 2.7.4.6), encoded by WP_092285633.1.
- H2O + UTP → H+ + Diphosphate + UMP in the cytosol. Nucleoside triphosphate pyrophosphorylase (utp) (EC 3.6.1.8), encoded by WP_092288543.1.
- UTP + Flavodoxin (reduced) - obsolete → DUTP + H2O + Flavodoxin (oxidized) - obsolete in the cytosol. Ribonucleoside-triphosphate reductase (UTP) (flavodoxin), no gene assigned.
- ATP + H+ + Nicotinate D-ribonucleotide ⇌ Deamino-NAD+ + Diphosphate in the cytosol. Nicotinate-nucleotide adenylyltransferase (EC 2.7.7.18), encoded by WP_092285215.1.
- CMP + H2O → Cytidine + Phosphate in the cytosol. 5'-nucleotidase (CMP) (EC 3.1.3.91), encoded by WP_092283701.1 or WP_092284918.1.
- Cytidine + GTP → CMP + GDP + H+ in the cytosol. Cytidine kinase (GTP) (EC 2.7.1.48), no gene assigned.
- AMP + H2O → Adenosine + Phosphate in the cytosol. 5'-nucleotidase (AMP) (EC 3.1.3.5), encoded by WP_092283701.1 or WP_092284918.1.
- Adenosine + H+ + H2O → Inosine + Ammonium in the cytosol. Adenosine deaminase (EC 3.5.4.4), encoded by WP_092286407.1.
- GTP + H2O → GDP + H+ + Phosphate in the cytosol. Nucleoside-triphosphatase (GTP) (EC 3.6.5.6), encoded by WP_092285307.1.
- GTP + H2O → GMP + H+ + Diphosphate in the cytosol. Nucleoside triphosphate pyrophosphorylase (gtp) (EC 3.6.1.8), encoded by WP_092285483.1 or WP_092288543.1.
- ATP + H2O → AMP + H+ + Diphosphate in the cytosol. Nucleoside triphosphate pyrophosphorylase (atp) (EC 3.6.1.8), encoded by WP_092288543.1.
- GDP + H+ + Phosphoenolpyruvate → GTP + Pyruvate in the cytosol. Pyruvate kinase(3) (EC 2.7.1.40), no gene assigned.
- ADP + Reduced thioredoxin → DADP + H2O + Oxidized thioredoxin in the cytosol. Ribonucleoside-diphosphate reductase (ADP) (EC 1.17.4.1), encoded by WP_092284388.1 or WP_092286297.1 or WP_092288027.1 or (WP_092283105.1 and WP_092283106.1).
- ATP + DAMP ⇌ ADP + DADP in the cytosol. Deoxyadenylate kinase (EC 2.7.4.3), encoded by WP_092286110.1 or WP_092288018.1.
- ATP + DADP ⇌ ADP + DATP in the cytosol. Nucleoside-diphosphate kinase (ATP:dADP) (EC 2.7.4.6), encoded by WP_092285633.1.
- DATP + H2O → DAMP + H+ + Diphosphate in the cytosol. Nucleoside triphosphate pyrophosphorylase (datp) (EC 3.6.1.19), encoded by WP_092288543.1.
- DAMP + H2O → Deoxyadenosine + Phosphate in the cytosol. 5'-nucleotidase (dAMP) (EC 3.1.3.89), encoded by WP_092283701.1 or WP_092284918.1.
- Deoxyadenosine + H+ + H2O → Deoxyinosine + Ammonium in the cytosol. Deoxyadenosine deaminase (EC 3.5.4.4), encoded by WP_092286407.1.
- GDP + Reduced thioredoxin → DGDP + H2O + Oxidized thioredoxin in the cytosol. Ribonucleoside-diphosphate reductase (GDP) (EC 1.17.4.1), encoded by WP_092284388.1 or WP_092286297.1 or WP_092288027.1 or (WP_092283105.1 and WP_092283106.1).
- ATP + DGMP ⇌ ADP + DGDP in the cytosol. Deoxyguanylate kinase (dGMP:ATP) (EC 2.7.4.8), encoded by WP_092287186.1.
- ATP + DGDP ⇌ ADP + DGTP in the cytosol. Nucleoside-diphosphate kinase (ATP:dGDP) (EC 2.7.4.6), encoded by WP_092285633.1.
- DGTP + H2O → DGMP + H+ + Diphosphate in the cytosol. Nucleoside triphosphate pyrophosphorylase (dgtp) (EC 3.6.1.19), encoded by WP_092285483.1 or WP_092288543.1.
- DGMP + H2O → Deoxyguanosine + Phosphate in the cytosol. 5'-nucleotidase (dGMP) (EC 3.1.3.89), encoded by WP_092283701.1 or WP_092284918.1.
- DGTP + H2O → Deoxyguanosine + Inorganic triphosphate in the cytosol. Nucleoside triphosphate tripolyhydrolase (EC 3.1.5.1), encoded by WP_092283170.1.
- Reduced thioredoxin + UDP → DUDP + H2O + Oxidized thioredoxin in the cytosol. Ribonucleoside-diphosphate reductase (UDP) (EC 1.17.4.1), encoded by WP_092284388.1 or WP_092286297.1 or WP_092288027.1 or (WP_092283105.1 and WP_092283106.1).
- ATP + Flavodoxin (reduced) - obsolete → DATP + H2O + Flavodoxin (oxidized) - obsolete in the cytosol. Ribonucleoside-triphosphate reductase (ATP) (flavodoxin), no gene assigned.

Genes: WP_092288345.1, WP_092286407.1, WP_092288018.1, WP_092282949.1, WP_092286411.1, WP_092283041.1, WP_092286143.1, WP_092286100.1, WP_092286990.1, WP_092287581.1, WP_092287904.1, WP_092282978.1, WP_092286110.1, WP_092283059.1, WP_092287186.1, WP_092283545.1, WP_092283964.1, WP_092284046.1, WP_092284569.1, WP_092284674.1, WP_092284906.1, WP_092285139.1, WP_092285433.1, WP_092285530.1, WP_092285922.1, WP_092285961.1, WP_092285965.1, WP_092285997.1, WP_092286127.1, WP_092286289.1, WP_092284408.1, WP_092287240.1, WP_092286755.1, WP_092286815.1, WP_092287803.1, WP_092286133.1, WP_092286611.1, WP_092288441.1, WP_092286763.1, WP_092286765.1, WP_092285633.1, WP_092285215.1, WP_092283701.1, WP_092286437.1, WP_092284918.1, WP_092285307.1, WP_092285483.1, WP_092288543.1, WP_092287338.1, WP_092283170.1, WP_092285339.1, WP_092285751.1, WP_092283801.1, WP_092283797.1, WP_092283805.1, WP_092284388.1, WP_092286297.1, WP_092288027.1, WP_092283105.1, WP_092283106.1, WP_092285844.1, WP_092287601.1, WP_092288040.1, WP_092287352.1, WP_092287802.1, WP_092283799.1